# Solute transport > carrier-mediated transport > MFS superfamily > anion transporter (NRT1/PTR)

Organism: Micromonas commoda
Source: MapMan bin assignment (PLAZA 5.0)

Genes assigned to this bin (1):
- MCO02G088

Identifier: 24.2.2.9
Parent bin: Solute transport > carrier-mediated transport > MFS superfamily
